Purine nucleoside salvage in Tsukamurella pulmonis

Class: Purine metabolism. Proteins placed by automatic annotation (unreviewed entries).

Member: purine-nucleoside phosphorylase (EC 2.4.2.1). Genes: SAMN04489765_4360 (A0A1H1HLW3)
  a purine D-ribonucleoside + phosphate = a purine nucleobase + alpha-D-ribose 1-phosphate [RHEA:19805]
Member: purine-nucleoside phosphorylase (EC 2.4.2.1). Genes: SAMN04489765_3639 (A0A1H1GWX1)
  a purine 2'-deoxy-D-ribonucleoside + phosphate = a purine nucleobase + 2-deoxy-alpha-D-ribose 1-phosphate [RHEA:36431]
